Organism: Polynucleobacter hirudinilacicola. Proteins placed by automatic annotation (unreviewed entries).

Member: apolipoprotein N-acyltransferase (EC 2.3.1.269). Genes: lnt (B6A14_10025, A0A210RVH3)
  N-terminal S-1,2-diacyl-sn-glyceryl-L-cysteinyl-[lipoprotein] + a glycerophospholipid = N-acyl-S-1,2-diacyl-sn-glyceryl-L-cysteinyl-[lipoprotein] + a 2-acyl-sn-glycero-3-phospholipid + H(+) [RHEA:48228]

Pathway: lipoprotein biosynthesis (N-acyl transfer) (protein modification) in Polynucleobacter hirudinilacicola.
